Carbohydrate-active enzymes of one genome, by CAZy family (locus or protein name [GenBank protein]).
Glycoside Hydrolases (GH) in 47 proteins; GlycosylTransferases (GT) in 51 proteins; Polysaccharide Lyases (PL) in 4 proteins; Carbohydrate Esterases (CE) in 2 proteins; Carbohydrate-Binding Modules (CBM) in 10 proteins

GH1
  ACLIMG_17320 [XMH60706.1]
GH3
  ACLIMG_04810 (BglX) [XMH64265.1]
  ACLIMG_07590 (NagZ) [XMH64288.1]
  ACLIMG_27390 (BglX) [XMH65191.1]
  ACLIMG_26085 (NagZ) [XMH65180.1]
GH5
  ACLIMG_24320 [XMH64804.1]
  ACLIMG_05825 [XMH63070.1]
GH13
  ACLIMG_26730 (TreS) [XMH64491.1]
  ACLIMG_26725 [XMH64490.1]
  ACLIMG_08260 [XMH63505.1]
  ACLIMG_08235 (TreS) [XMH63500.1]
  ACLIMG_26755 [XMH64496.1]
  ACLIMG_08230 [XMH63499.1]
  ACLIMG_12275 (TreS) [XMH59768.1]
  ACLIMG_10435 [XMH63912.1]
  ACLIMG_10430 [XMH63911.1]
GH15
  ACLIMG_26815 [XMH64508.1]
  ACLIMG_08320 [XMH63517.1]
GH17
  ACLIMG_24575 [XMH64850.1]
  ACLIMG_06080 [XMH63116.1]
GH17+GT2
  ACLIMG_18010 [XMH60831.1]
GH19
  ACLIMG_17705 [XMH60774.1]
  ACLIMG_11310 [XMH64074.1]
GH23
  ACLIMG_07950 [XMH63447.1]
  ACLIMG_26020 [XMH65104.1]
  ACLIMG_07525 [XMH63370.1]
  ACLIMG_26445 [XMH64438.1]
  ACLIMG_18475 (MltF) [XMH60914.1]
GH23+CBM50+CBM50
  ACLIMG_15195 [XMH60308.1]
GH28
  ACLIMG_14030 [XMH60096.1]
GH50
  ACLIMG_27910 [XMH64713.1]
  ACLIMG_05330 [XMH62979.1]
GH73
  ACLIMG_16250 (FlgJ) [XMH60508.1]
GH77
  ACLIMG_26760 (MalQ) [XMH64497.1]
  ACLIMG_08265 (MalQ) [XMH63506.1]
GH88
  ACLIMG_21385 [XMH61441.1]
GH102
  ACLIMG_21810 [XMH61523.1]
GH103
  ACLIMG_02965 (MltB) [XMH62541.1]
  ACLIMG_03000 [XMH62548.1]
GH148
  ACLIMG_11500 [XMH64108.1]
GH186
  ACLIMG_22095 [XMH61574.1]
GT1
  ACLIMG_12625 [XMH59830.1]
GT2
  ACLIMG_11525 [XMH64113.1]
  ACLIMG_24860 [XMH64903.1]
  ACLIMG_06365 [XMH63169.1]
  ACLIMG_12730 [XMH59850.1]
  ACLIMG_04125 [XMH62754.1]
  ACLIMG_16230 [XMH60504.1]
  ACLIMG_11555 [XMH64117.1]
  ACLIMG_14715 [XMH60221.1]
  ACLIMG_22090 (MdoH) [XMH61573.1]
  ACLIMG_22355 [XMH61623.1]
  ACLIMG_11535 [XMH64115.1]
GT2+GT2+GT4
  ACLIMG_16235 [XMH60505.1]
GT2+GT4
  ACLIMG_16200 [XMH60498.1]
GT4
  ACLIMG_24855 (fragment) [XMH64902.1]
  ACLIMG_01790 [XMH62322.1]
  ACLIMG_17310 [XMH60704.1]
  ACLIMG_04640 [XMH64263.1]
  ACLIMG_25980 [XMH65096.1]
  ACLIMG_06360 (fragment) [XMH63168.1]
  ACLIMG_11545 [XMH64316.1]
  ACLIMG_19715 [XMH61141.1]
  ACLIMG_07485 [XMH63362.1]
  ACLIMG_21655 [XMH61492.1]
  ACLIMG_11550 [XMH64116.1]
GT5
  ACLIMG_08275 (GlgA) [XMH63508.1]
  ACLIMG_26770 (GlgA) [XMH64499.1]
GT9
  ACLIMG_01785 (WaaC) [XMH62321.1]
  ACLIMG_01780 (WaaF) [XMH62320.1]
GT19
  ACLIMG_17890 (LpxB) [XMH60807.1]
GT26
  ACLIMG_11560 [XMH64118.1]
GT28
  ACLIMG_04400 (MurG) [XMH62802.1]
GT30
  ACLIMG_21585 (WaaA) [XMH61479.1]
GT35
  ACLIMG_22185 [XMH61589.1]
GT51
  ACLIMG_03630 (MrcB) [XMH62663.1]
  ACLIMG_20915 (PbpC) [XMH61351.1]
  ACLIMG_22495 [XMH61650.1]
GT73
  ACLIMG_06405 (fragment) [XMH64277.1]
  ACLIMG_24900 (fragment) [XMH65169.1]
GT104
  ACLIMG_25105 (EarP) [XMH64947.1]
  ACLIMG_06610 (EarP) [XMH63213.1]
GT118
  ACLIMG_24845 [XMH64900.1]
  ACLIMG_06350 [XMH63166.1]
GT119
  ACLIMG_02960 (RodA) [XMH64249.1]
  ACLIMG_04395 (FtsW) [XMH62801.1]
GTnc
  ACLIMG_02000 [XMH62363.1]
  ACLIMG_06335 (PseG) [XMH63163.1]
  ACLIMG_24830 (PseG) [XMH64897.1]
PL5
  ACLIMG_14755 [XMH60229.1]
  ACLIMG_04095 [XMH62749.1]
PL7
  ACLIMG_27240 [XMH64588.1]
  ACLIMG_08745 [XMH63597.1]
CE4
  ACLIMG_15765 (PuuE) [XMH60411.1]
CE11
  ACLIMG_04430 (LpxC) [XMH62808.1]
CBM48+GH13
  ACLIMG_08240 (GlgB) [XMH63501.1]
  ACLIMG_08250 (GlgX) [XMH63503.1]
  ACLIMG_26765 (TreZ) [XMH64498.1]
  ACLIMG_26745 (GlgX) [XMH64494.1]
  ACLIMG_26735 (GlgB) [XMH64492.1]
  ACLIMG_08270 (TreZ) [XMH63507.1]
CBM50
  ACLIMG_17805 [XMH60792.1]
  ACLIMG_21450 [XMH61452.1]
  ACLIMG_01275 (LysM) [XMH62227.1]

Name of this entry: Pseudomonas shirazensis MPB06.